gibberellin biosynthesis I (non C-3, non C-13 hydroxylation)

Organism: Amaranthus hypochondriacus
Source: AhypochondriacusCyc enzyme list, placed on PMN pathways by enzyme name (computationally predicted pathway/genome database)

Reaction steps:
1. gibberellin A12 + 2-oxoglutarate + dioxygen => gibberellin A15 (open lactone form) + succinate + CO2 (EC 1.14.11; RXN1F-162)
   enzyme: (gibberellin-12), 2-oxoglutarate:oxygen oxidoreductase, encoded by AH000597, AH012326, AH008627, AH009195
2. gibberellin A15 (open lactone form) + dioxygen + 2-oxoglutarate => gibberellin A24 + H2O + CO2 + succinate (EC 1.14.11; RXN1F-163)
   enzyme: (gibberellin-15), 2-oxoglutarate:oxygen oxidoreductase, encoded by AH000597, AH012326, AH008627, AH009195
3. gibberellin A24 + dioxygen + 2-oxoglutarate => H+ + gibberellin A9 + 2 CO2 + succinate (EC 1.14.11; RXN1F-164)
   enzyme: (gibberellin-24), 2-oxoglutarate:oxygen oxidoreductase, encoded by AH000597, AH002141, AH016509, AH012326, AH008627, AH009195, AH007490
4. gibberellin A9 + 2-oxoglutarate + dioxygen => gibberellin A4 + succinate + CO2 (EC 1.14.11; RXN1F-165)
   no enzyme is linked to this step in the database
5. gibberellin A24 + 2-oxoglutarate + dioxygen => H+ + gibberellin A25 + CO2 + succinate (EC 1.14.11; RXN1F-99)
   no enzyme is linked to this step in the database
   follows step 2
6. gibberellin A25 + 2-oxoglutarate + dioxygen => gibberellin A13 + succinate + CO2 (EC 1.14.11; RXN-6541)
   no enzyme is linked to this step in the database
7. gibberellin A24 + 2-oxoglutarate + dioxygen => gibberellin A36 + succinate + CO2 (EC 1.14.11; RXN-6523)
   no enzyme is linked to this step in the database
   follows step 2

Genes (7): AH000597, AH012326, AH008627, AH009195, AH002141, AH016509, AH007490

Identifier: PWY-5070
Synonyms: gibberellin biosynthesis I (late C-3 hydroxylation); gibberellin biosynthesis I (late C-13 hydroxylation)
Pathway class: Gibberellin biosynthesis
Linked pathways: gibberellin A12 -> GA12 biosynthesis
Evidence in the reference record: experimental
References: PMID 5638147, 11986764, 15075394

Summary (from the reference record of this pathway):
General Information: At the time of this review, 136 fully characterized gibberellins (starting with GA1 [PMID 5638147]) have been identified in more than a hundred vascular plant species, seven bacteria and seven fungi [PMID 11986764]. Of these gibberellins only a few have biological activity. Many of the GAs identified early in the history of the discovery of these hormones are the ones which possess the highest biological activity. These include GA1, GA3, GA4, GA5, GA6 and GA7. GA1 is the most active GA for stem elongation in Zea mays and Pisum sativum, while GA4 is the most active GA in Cucurbitaceae and in Arabidopsis thaliana. GA3 (gibberellic acid), on the other hand, has been identified in more than 40 plants and is the major GA in the fungus Gibberella fujikuroi. GA3 is used commercially to promote seed germination, stem elongation and fruit growth. In Lolium, GA5 and GA6 have been shown to enhance flowering, whilst GA1 and GA4 enhanced stem elongation [PMID 12475622]. Gibberellins are diterpenes which, in higher plants, are synthesized in the plastids from glyceraldehyde-3-phosphate and pyruvate via the isopentenyl diphosphate (IPP). They all have either 19 or 20 carbon units grouped into either four or five ring systems (see C20 skeleton and C19 skeleton, respectively). The fifth ring is a lactone ring. GAs containing a tetracyclic ent-gibberellane structure (C20 skeleton) are called C20-GAs, whereas GAs containing a pentacyclic 20-nor-ent-gibberellane structure (C19 skeleton) are called C19-GAs. C20-GAs do not usually have biological activity but can be metabolized to active C19-GAs (note that not all C19-GAs are bioactive). Gibberellins are believed to be synthesized in young tissues of the shoot and also the developing seed. It is uncertain whether young root tissues also produce gibberellins. There is also some evidence that leaves may be the source of some biosynthesis. Active gibberellins show many physiological effects, each depending on the type of gibberellin present as well as the species of plant. Some of the physiological processes stimulated by gibberellins are: i) stimulation of stem elongation by stimulating cell division and elongation, ii) stimulation of bolting/flowering in response to long days, iii) interruption of seed dormancy in plants requiring stratification or light to induce germination, iv) stimulation of enzyme production (α-amylases) in germinating cereal grains for mobilization of seed reserves, v) induction of maleness in dioecious flowers (sex expression), vi) parthenocarpic (seedless) fruit development, and vii) delay of senescence in leaves and citrus fruits. Certain commercial chemicals which are used to stunt growth do so in part because they block the synthesis of gibberellins. Some of these chemicals are phosphon D, amo-1618, cycocel, ancymidol and paclobutrazol (more inhibitors of GA biosynthesis can be found in ). During active growth, the plant will maintain giberellin homeostasis by metabolizing most gibberellins by rapid hydroxylation to inactive conjugates. Active gibberellin A3 is degraded much slower which helps to explain the symptoms observed in the disease bakanae caused by the rice pathogen Gibberella fujikuroi. This pathogen produces large amounts of GA3 which it secretes. Inactive conjugates might be stored or translocated via the phloem and xylem before their release (activation) at the proper time and in the proper tissue. This Pathways: GA12, the first true gibberellin is synthesized in plastids (see GA12 biosynthesis). It is then further oxidized in the cytosol to a wide range of gibberellins. Depending on the sequence of hydroxylation at the 3β- and 13-positions, parallel pathways branch from GA12 to the C19-GAs, the number and prevalence of these branch pathways varying from species to species. The presence of the non 3, 13-hydroxylation branch pathway (also known as late 3, 13-hydroxylation), a pathway originating from GA12 and leading to the hydroxylated C19 GA4 has been demonstrated in many species including rice, wheat and Arabidopsis thaliana [PMID 15075394, 16160850, 2236013]. Enzymes: The reactions of this pathway are catalyzed by 2-oxoglutarate-dependent dioxygenases. The first enzyme, gibberellin 20-oxidase, catalyzes the removal of C-20, thereby forming the C19-skeleton in GA4. This enzyme performs the sequential oxidation of C-20 to the alcohol and aldehyde, followed by the removal of the C atom through formation of the 4, 10-lactone ring. The alcohol intermediate (GA15) must be in its open lactone form (free alcohol) to be catalyzed by the enzyme. It is however extracted from plants in its closed δ-lactone form (gibberellin A15 (closed lactone form)) which is no longer oxidized by GA20-oxidases. Although it is not certain whether this form occurs naturally in planta or is an artifact of the extraction procedure, it is interesting to note that spinach cell-free extracts contain an enzyme able to catalyze the conversion of the δ-lactone form to its free alcohol form. Additional oxidation reactions leading to the formation of growth-active GAs such as GA4 are performed by gibberellin 3-oxidases which, depending on the species, are varyingly regiospecific.
